Organism: Cucurbita moschata. Proteins placed by automatic annotation (unreviewed entries).

Sub-pathway: sn-glycerol 3-phosphate from glycerol
Step 1 of 1: glycerol kinase (EC 2.7.1.30). Genes: LOC111456345 (A0A6J1GPN0)
  glycerol + ATP = sn-glycerol 3-phosphate + ADP + H(+) [RHEA:21644]

Pathway: glycerol degradation via glycerol kinase pathway (polyol metabolism) in Cucurbita moschata.
